Glycerophospholipid metabolism in Brevundimonas viscosa

Class: Membrane lipid metabolism. Proteins placed by automatic annotation (unreviewed entries).

Member: glycerol-3-phosphate dehydrogenase [NAD(P)(+)] (EC 1.1.1.94); glycerol-3-phosphate dehydrogenase (NAD(+)) (EC 1.1.1.8). Genes: gpsA (SAMN05192570_1044, A0A1I6PCT0)
  sn-glycerol 3-phosphate + NAD(+) = dihydroxyacetone phosphate + NADH + H(+) [RHEA:11092]
  sn-glycerol 3-phosphate + NADP(+) = dihydroxyacetone phosphate + NADPH + H(+) [RHEA:11096]
